Organism: Solanum lycopersicum
Source: MapMan bin assignment (MapMan store resource 539)

Alpha subcomplex (12):
- Solyc08g007805
- LOC101252593 (NADH dehydrogenase [ubiquinone] 1 alpha subcomplex subunit 2)
- LOC101258335 (probable NADH dehydrogenase [ubiquinone] 1 alpha subcomplex subunit 5, mitochondrial)
- Solyc10g082064
- LOC101250631 (NADH dehydrogenase [ubiquinone] 1 alpha subcomplex subunit 13-B)
- LOC101251044 (outer envelope pore protein 16-3, chloroplastic/mitochondrial)
- LOC101251020 (NADH dehydrogenase [ubiquinone] 1 alpha subcomplex subunit 6)
- LOC101258809 (uncharacterized LOC101258809)
- LOC101258660 (probable NADH dehydrogenase [ubiquinone] 1 alpha subcomplex subunit 5, mitochondrial)
- LOC101255923 (uncharacterized LOC101255923)
- LOC101245288 (NAD(P)-binding Rossmann-fold superfamily protein)
- LOC101247948 (NADH dehydrogenase [ubiquinone] 1 alpha subcomplex subunit 8-B)

Carbonic anhydrase module (4):
LOC101264478 LOC101266937 LOC101243858 Solyc03g019720

Component C1-Ferredoxin (1):
LOC101252187

Beta subcomplex (10):
- LOC101247252 (uncharacterized LOC101247252)
- LOC101251706 (NADH dehydrogenase [ubiquinone] 1 beta subcomplex subunit 8, mitochondrial)
- LOC101252836 (uncharacterized LOC101252836)
- LOC101255084 (putative NADH dehydrogenase [ubiquinone] 1 beta subcomplex subunit 7)
- LOC101267852 (NADH dehydrogenase [ubiquinone] 1 beta subcomplex subunit 9)
- Solyc01g102830
- Solyc05g013905
- Solyc05g046390
- Solyc07g065275
- Solyc12g036790

Component NDUFS4/18kDa (2):
LOC101264166 Solyc04g077755

Component NDUFS5/15kDa (1):
- LOC101247776 (NADH dehydrogenase [ubiquinone] iron-sulfur protein 5-B)

Component NDUFS6/13kDa (1):
LOC101244937

Component NDUFC1/KFYI (1):
LOC101248174

Component NDUFC2/B14.5b (1):
LOC101258498

Component P1 (1):
LOC101264816

Component P2 (1):
- LOC101261389 (uncharacterized protein At2g27730, mitochondrial)

MapMan bin: Cellular respiration > oxidative phosphorylation > NADH dehydrogenase complex > non-core modules
Identifier: 2.4.1.4
Parent bin: Cellular respiration > oxidative phosphorylation > NADH dehydrogenase complex
Child terms with annotated genes: Cellular respiration > oxidative phosphorylation > NADH dehydrogenase complex > non-core modules > alpha subcomplex (12); Cellular respiration > oxidative phosphorylation > NADH dehydrogenase complex > non-core modules > carbonic anhydrase module (4); Cellular respiration > oxidative phosphorylation > NADH dehydrogenase complex > non-core modules > component C1-Ferredoxin (1); Cellular respiration > oxidative phosphorylation > NADH dehydrogenase complex > non-core modules > beta subcomplex (10); Cellular respiration > oxidative phosphorylation > NADH dehydrogenase complex > non-core modules > component NDUFS4/18kDa (2); Cellular respiration > oxidative phosphorylation > NADH dehydrogenase complex > non-core modules > component NDUFS5/15kDa (1); Cellular respiration > oxidative phosphorylation > NADH dehydrogenase complex > non-core modules > component NDUFS6/13kDa (1); Cellular respiration > oxidative phosphorylation > NADH dehydrogenase complex > non-core modules > component NDUFC1/KFYI (1); Cellular respiration > oxidative phosphorylation > NADH dehydrogenase complex > non-core modules > component NDUFC2/B14.5b (1); Cellular respiration > oxidative phosphorylation > NADH dehydrogenase complex > non-core modules > component P1 (1); Cellular respiration > oxidative phosphorylation > NADH dehydrogenase complex > non-core modules > component P2 (1)
